A KEGG organism pathway
Organism: Cutaneotrichosporon cavernicola (Eukaryotes > Fungi > Basidiomycetes > Tremellomycetes)
Genes are placed on KEGG's reference pathway by orthology. The organism may not use every step.

## Reaction sequence 1 (genes listed for only part of it)
1) D-Glucose 1-phosphate => UDP-glucose. UTP + D-Glucose 1-phosphate <=> Diphosphate + UDP-glucose (R00289, EC 2.7.7.9). Catalysed by UTP--glucose-1-phosphate uridylyltransferase: UGP1 (CcaHIS019_0503760).
2) UDP-glucose => Amylose. UDP-glucose + Amylose <=> UDP + Amylose (R00292, EC 2.4.1.11). Catalysed by glycogen synthase: GSY1 (CcaHIS019_0607850); glycogenin: GLG2 (CcaHIS019_0603750).
3) From the substrate of step 1: D-Glucose 1-phosphate => ADP-glucose. Reaction R00948. No gene is listed for this step.
4) ADP-glucose => Amylose. Reaction R02421. No gene is listed for this step.
5) Amylose <=> Starch (R02110, EC 2.4.1.18). Catalysed by 1,4-alpha-glucan branching enzyme: GLC3 (CcaHIS019_0509710).

## Reaction sequence 2
1) Starch => D-Glucose 1-phosphate. Starch + Orthophosphate <=> Amylose + D-Glucose 1-phosphate (R02111, EC 2.4.1.1). Catalysed by glycogen phosphorylase: GPH1 (CcaHIS019_0405320); glycogen debranching enzyme: GDB1 (CcaHIS019_0304080).
2) D-Glucose 1-phosphate <=> D-Glucose 6-phosphate (R08639, EC 5.4.2.2). Catalysed by phosphoglucomutase: PGM2 (CcaHIS019_0101540).

## Further reactions
  D-Glucose => D-Glucose 6-phosphate. ATP + D-Glucose <=> ADP + D-Glucose 6-phosphate (R00299, EC 2.7.1.1). Catalysed by hexokinase: hxk1 (CcaHIS019_0302050), CcaverHIS019_0402390 (CcaHIS019_0402390).
  alpha,alpha-Trehalose => D-Glucose. alpha,alpha-Trehalose + H2O <=> 2 D-Glucose (R00010, EC 3.2.1.28). Catalysed by alpha,alpha-trehalase: NTH1 (CcaHIS019_0202970), CcaverHIS019_0310480 (CcaHIS019_0310480).
  D-Glucose 6-phosphate <=> D-Fructose 6-phosphate (R00771, EC 5.3.1.9). Catalysed by glucose-6-phosphate isomerase: PGI1 (CcaHIS019_0209490).
  UDP-glucose + D-Glucose 6-phosphate => alpha,alpha'-Trehalose 6-phosphate. UDP-glucose + alpha-D-Glucose 6-phosphate <=> UDP + alpha,alpha'-Trehalose 6-phosphate (R02737, EC 2.4.1.15). Catalysed by trehalose 6-phosphate synthase: TPS1 (CcaHIS019_0603760); trehalose 6-phosphate synthase/phosphatase: CcaverHIS019_0705520 (CcaHIS019_0705520).
  alpha,alpha'-Trehalose 6-phosphate => alpha,alpha-Trehalose. alpha,alpha'-Trehalose 6-phosphate + H2O <=> alpha,alpha-Trehalose + Orthophosphate (R02778, EC 3.1.3.12). Catalysed by trehalose 6-phosphate synthase/phosphatase: CcaverHIS019_0705520.
  Cellobiose => D-Glucose. Cellobiose + H2O <=> 2 D-Glucose (R00306, EC 3.2.1.21). Catalysed by beta-glucosidase: CcaverHIS019_0608730 (CcaHIS019_0608730), CcaverHIS019_0210810 (CcaHIS019_0210810); beta-glucosidase: CcaverHIS019_0103260 (CcaHIS019_0103260), CcaverHIS019_0200710 (CcaHIS019_0200710).
  Cellulose => Cellodextrin. Cellulose + H2O <=> Cellulose + Cellodextrin (R11307, EC 3.2.1.4). Catalysed by endoglucanase: CcaverHIS019_0603260 (CcaHIS019_0603260), CcaverHIS019_0306830 (CcaHIS019_0306830).
  Cellodextrin => Cellobiose + D-Glucose. Cellodextrin + (n-2) H2O <=> (n-2) D-Glucose + Cellobiose (R02887, EC 3.2.1.21). Catalysed by beta-glucosidase: CcaverHIS019_0608730, CcaverHIS019_0210810; beta-glucosidase: CcaverHIS019_0103260, CcaverHIS019_0200710.
  Cellodextrin <=> Cellobiose (R11308, EC 3.2.1.4). Catalysed by endoglucanase: CcaverHIS019_0603260, CcaverHIS019_0306830.
  Starch <=> Dextrin + Maltose (R02112, EC 3.2.1.1). Catalysed by alpha-amylase: CcaverHIS019_0407300 (CcaHIS019_0407300), CcaverHIS019_0410490 (CcaHIS019_0410490).
  Maltose => D-Glucose. Maltose + H2O <=> 2 D-Glucose (R00028, EC 3.2.1.20). Catalysed by alpha-glucosidase: CcaverHIS019_0600190 (CcaHIS019_0600190), MAL6 (CcaHIS019_0202500), CcaverHIS019_0309350 (CcaHIS019_0309350).
  Dextrin => D-Glucose. Dextrin + H2O <=> D-Glucose + Dextrin (R01791, EC 3.2.1.10). Catalysed by oligo-1,6-glucosidase: cnxH (CcaHIS019_0309340).
  Maltodextrin => Maltose. Maltodextrin + H2O <=> Maltose (R11262, EC 3.2.1.1). Catalysed by alpha-amylase: CcaverHIS019_0407300, CcaverHIS019_0410490.
  Sucrose => D-Glucose + D-Fructose. Sucrose + H2O <=> D-Fructose + D-Glucose (R00801, EC 3.2.1.10, 3.2.1.20, 3.2.1.26). Catalysed by oligo-1,6-glucosidase: cnxH; alpha-glucosidase: CcaverHIS019_0600190, MAL6, CcaverHIS019_0309350; beta-fructofuranosidase: CcaverHIS019_0400050 (CcaHIS019_0400050), INV1 (CcaHIS019_0507650).
  D-Fructose => D-Fructose 6-phosphate. ATP + D-Fructose <=> ADP + D-Fructose 6-phosphate (R00760, EC 2.7.1.1). Catalysed by hexokinase: hxk1, CcaverHIS019_0402390.
  Sucrose 6-phosphate => D-Fructose + D-Glucose 6-phosphate. Sucrose 6-phosphate + H2O <=> D-Fructose + D-Glucose 6-phosphate (R03921, EC 3.2.1.26). Catalysed by beta-fructofuranosidase: CcaverHIS019_0400050, INV1.
  Isomaltose => D-Glucose. Isomaltose + H2O <=> alpha-D-Glucose + D-Glucose (R01718, EC 3.2.1.10). Catalysed by oligo-1,6-glucosidase: cnxH.
  UDP-glucose => 1,3-beta-D-Glucan. UDP-glucose + 1,3-beta-D-Glucan <=> UDP + 1,3-beta-D-Glucan (R03118, EC 2.4.1.34). Catalysed by 1,3-beta-glucan synthase: FKS1 (CcaHIS019_0403690).
  1,3-beta-D-Glucan => D-Glucose. 1,3-beta-D-Glucan + H2O <=> D-Glucose + 1,3-beta-D-Glucan (R00308, EC 3.2.1.58). Catalysed by glucan 1,3-beta-glucosidase: btgC (CcaHIS019_0101670), CcaverHIS019_0106380 (CcaHIS019_0106380), exgD (CcaHIS019_0701650), exgA (CcaHIS019_0110770), EXG3 (CcaHIS019_0505330), exgA (CcaHIS019_0508920).
  beta-D-Glucoside => D-Glucose. beta-D-Glucoside + H2O <=> D-Glucose + ROH (R03527, EC 3.2.1.21). Catalysed by beta-glucosidase: CcaverHIS019_0608730, CcaverHIS019_0210810; beta-glucosidase: CcaverHIS019_0103260, CcaverHIS019_0200710.

This pathway is Starch and sucrose metabolism - Cutaneotrichosporon cavernicola.
KEGG pathway ccac00500
Class: Metabolism > Carbohydrate metabolism

## Modules complete in this genome
  Glycogen degradation, glycogen => glucose-6P (M00855)
  Glycogen biosynthesis, glucose-1P => glycogen/starch (M00854)
